One subsystem of AGORA2 Bacteroides fragilis ERR2221134, a genome-scale metabolic model of Bacteroides fragilis ERR2221134, version 2.01: 18 reactions and 18 genes.

1. aspartate kinase, irreversible
   L-aspartate + ATP => 4-Phospho-L-aspartate + ADP  (cytosol)
   Genes: ERR2221134.contigs.RAST.CDS.3469 or ERR2221134.contigs.RAST.CDS.3500 or ERR2221134.contigs.RAST.CDS.2067

2. aspartate-semialdehyde dehydrogenase, EC 1.2.1.11
   L-Aspartate 4-semialdehyde + NADP+ + phosphate <=> 4-Phospho-L-aspartate + H+ + NADPH  (cytosol)
   Genes: ERR2221134.contigs.RAST.CDS.2038
   MetaNetX MNXR832

3. Choline sulfate sulfohydrolase, EC 3.1.6.6
   Choline sulfate + H2O => Choline + H+ + sulfate  (cytosol)
   Genes: ERR2221134.contigs.RAST.CDS.168
   MetaNetX MNXR1156

4. homoserine dehydrogenase (NADH), EC 1.1.1.3
   L-homoserine + NAD+ <=> L-Aspartate 4-semialdehyde + H+ + NADH  (cytosol)
   Genes: ERR2221134.contigs.RAST.CDS.3469
   MetaNetX MNXR3044

5. homoserine dehydrogenase (NADPH), EC 1.1.1.3
   L-homoserine + NADP+ <=> L-Aspartate 4-semialdehyde + H+ + NADPH  (cytosol)
   Genes: ERR2221134.contigs.RAST.CDS.3469
   MetaNetX MNXR3045

6. homoserine kinase, EC 2.7.1.39
   ATP + L-homoserine => ADP + H+ + O-phosphonato-L-homoserine(2-)  (cytosol)
   Rhea 13988; KEGG R01771; MetaNetX MNXR100737

7. Threonine Synthase, EC 4.2.3.1
   H2O + O-phosphonato-L-homoserine(2-) => phosphate + L-threonine  (cytosol)
   Genes: ERR2221134.contigs.RAST.CDS.3467
   KEGG R01466; MetaNetX MNXR104846

8. L-threonine dehydrogenase, EC 1.1.1.103
   NAD+ + L-threonine => L-2-amino-3-oxobutanoic acid + H+ + NADH  (cytosol)
   Genes: ERR2221134.contigs.RAST.CDS.857
   MetaNetX MNXR69968

9. glycine C-acetyltransferase, EC 2.3.1.29
   Acetyl-CoA + Glycine <=> L-2-amino-3-oxobutanoic acid + CoA  (cytosol)
   Genes: ERR2221134.contigs.RAST.CDS.858
   MetaNetX MNXR69171

10. L-Threonine Deaminase, EC 4.3.1.19
   L-threonine => 2-Oxobutanoate + Ammonium  (cytosol)
   KEGG R00996; MetaNetX MNXR104714

11. THRAi
   L-threonine => Acetaldehyde + Glycine  (cytosol)
   Genes: ERR2221134.contigs.RAST.CDS.466

12. glycine-cleavage complex, EC 1.4.4.2
   Glycine + H+ + Lipoylprotein => S-Aminomethyldihydrolipoylprotein + CO2  (cytosol)
   Genes: ERR2221134.contigs.RAST.CDS.3816
   MetaNetX MNXR55549

13. glycine cleavage complex, EC 2.1.2.10
   S-Aminomethyldihydrolipoylprotein + 5,6,7,8-Tetrahydrofolate => Dihydrolipolprotein + 5,10-Methylenetetrahydrofolate + Ammonium  (cytosol)
   Genes: ERR2221134.contigs.RAST.CDS.3152 and ERR2221134.contigs.RAST.CDS.387
   MetaNetX MNXR82977

14. glycine-cleavage complex, EC 1.8.1.4
   Dihydrolipolprotein + NAD+ => H+ + Lipoylprotein + NADH  (cytosol)
   Genes: ERR2221134.contigs.RAST.CDS.590 or (ERR2221134.contigs.RAST.CDS.387 and ERR2221134.contigs.RAST.CDS.3816) or unknown genes and ERR2221134.contigs.RAST.CDS.387)
   MetaNetX MNXR2572

15. Glycine Hydroxymethyltransferase, Reversible, EC 2.1.2.1
   L-serine + 5,6,7,8-Tetrahydrofolate <=> Glycine + H2O + 5,10-Methylenetetrahydrofolate  (cytosol)
   Genes: ERR2221134.contigs.RAST.CDS.3966
   Rhea 15484; KEGG R00945; MetaNetX MNXR100142

16. 3-Phospho-D-glycerateNAD+ 2-oxidoreductase, EC 1.1.1.95
   3-Phospho-D-glycerate + NAD+ <=> 3-phosphonatooxypyruvate(3-) + H+ + NADH  (cytosol)
   Genes: ERR2221134.contigs.RAST.CDS.3810 or ERR2221134.contigs.RAST.CDS.203
   MetaNetX MNXR4184

17. Phosphoserine Transaminase, EC 2.6.1.52
   3-phosphonatooxypyruvate(3-) + L-glutamate => 2-Oxoglutarate + O-Phospho-L-serine  (cytosol)
   Genes: ERR2221134.contigs.RAST.CDS.3809
   Rhea 14332; KEGG R04173; MetaNetX MNXR103225

18. Phosphoserine Phosphatase (L-Serine), EC 3.1.3.3
   H2O + O-Phospho-L-serine => phosphate + L-serine  (cytosol)
   Genes: ERR2221134.contigs.RAST.CDS.4054
   Rhea 21211; KEGG R00582; MetaNetX MNXR103260

Genes: ERR2221134.contigs.RAST.CDS.2038, ERR2221134.contigs.RAST.CDS.3469, ERR2221134.contigs.RAST.CDS.3500, ERR2221134.contigs.RAST.CDS.2067, ERR2221134.contigs.RAST.CDS.168, ERR2221134.contigs.RAST.CDS.3816, ERR2221134.contigs.RAST.CDS.3152, ERR2221134.contigs.RAST.CDS.387, ERR2221134.contigs.RAST.CDS.590, ERR2221134.contigs.RAST.CDS.3966, ERR2221134.contigs.RAST.CDS.858, ERR2221134.contigs.RAST.CDS.3810, ERR2221134.contigs.RAST.CDS.203, ERR2221134.contigs.RAST.CDS.3809, ERR2221134.contigs.RAST.CDS.4054, ERR2221134.contigs.RAST.CDS.857, ERR2221134.contigs.RAST.CDS.3467, ERR2221134.contigs.RAST.CDS.466

Subsystem: Glycine, serine, alanine, and threonine metabolism